Organism: Clostridium thermosuccinogenes. Proteins placed by automatic annotation (unreviewed entries).

Sub-pathway: D-fructose 6-phosphate from N-acetylneuraminate
Step 3 of 5: N-acylglucosamine-6-phosphate 2-epimerase (EC 5.1.3.9). Genes: nanE (CDQ84_01740, A0A2K2F483)
  an N-acyl-D-glucosamine 6-phosphate = an N-acyl-D-mannosamine 6-phosphate [RHEA:23932]

Pathway: N-acetylneuraminate degradation (amino-sugar metabolism) in Clostridium thermosuccinogenes.
